Tetrahydrofolate biosynthesis in Limihaloglobus sulfuriphilus

Class: Cofactor biosynthesis. Proteins placed by automatic annotation (unreviewed entries).

Sub-pathway: 7,8-dihydrofolate from 2-amino-4-hydroxy-6-hydroxymethyl-7,8-dihydropteridine diphosphate and 4-aminobenzoate
Step 1 of 2: dihydropteroate synthase (EC 2.5.1.15). Genes: folP (SMSP2_01267, A0A1Q2MDY7)
  (7,8-dihydropterin-6-yl)methyl diphosphate + 4-aminobenzoate = 7,8-dihydropteroate + diphosphate [RHEA:19949]

Not placed at a step:
Other members. Genes: folK (SMSP2_01241, A0A1Q2ME02)
